Biosynthesis of unsaturated fatty acids - Raineyella fluvialis
KEGG pathway rain01040
Organism: Raineyella fluvialis (Prokaryotes > Bacteria > Actinomycetota > Raineyella)
Genes are placed on KEGG's reference pathway by orthology. The organism may not use every step.
Class: Metabolism > Lipid metabolism

Reactions
(6Z,9Z,12Z,15Z,18Z,21Z)-Tetracosahexaenoyl-CoA => (2E,6Z,9Z,12Z,15Z,18Z,21Z)-Tetracosaheptaenoyl-CoA. (6Z,9Z,12Z,15Z,18Z,21Z)-Tetracosahexaenoyl-CoA + Oxygen <=> (2E,6Z,9Z,12Z,15Z,18Z,21Z)-Tetracosaheptaenoyl-CoA + Hydrogen peroxide (R07934, EC 1.3.3.6). Catalysed by acyl-CoA oxidase: Rai3103_01380.
(6Z,9Z,12Z,15Z,18Z)-Tetracosapentaenoyl-CoA => (2E,6Z,9Z,12Z,15Z,18Z)-Tetracosahexaenoyl-CoA. (6Z,9Z,12Z,15Z,18Z)-Tetracosapentaenoyl-CoA + Oxygen <=> (2E,6Z,9Z,12Z,15Z,18Z)-Tetracosahexaenoyl-CoA + Hydrogen peroxide (R07950, EC 1.3.3.6). Catalysed by acyl-CoA oxidase: Rai3103_01380.
Palmitoyl-CoA => Hexadecanoic acid. Palmitoyl-CoA + H2O <=> CoA + Hexadecanoic acid (R01274, EC 3.1.2.20). Catalysed by acyl-CoA thioesterase II: Rai3103_15430.
